Aromatic amino acid biosynthesis in Emergencia timonensis CE91-St48

Genome GCF_022845775.1 (Clostridia); 11 of 23 orthologous groups present.

- AroGA, 3-deoxy-D-arabino-heptulosonate 7-phosphate (DAHP) synthase (COG2876; EC 2.5.1.54): MWM00_RS15535 (WP_067539264.1, 332 aa), MWM00_RS20130 (WP_067533620.1, 272 aa)
  D-erythrose 4-phosphate + phosphoenolpyruvate + H2O = 7-phospho-2-dehydro-3-deoxy-D-arabino-heptonate + phosphate
- AroB, 3-dehydroquinate synthetase (COG0337; EC 4.2.3.4): MWM00_RS15525 (WP_118333400.1, 332 aa), MWM00_RS20135 (WP_118335641.1, 348 aa)
  7-phospho-2-dehydro-3-deoxy-D-arabino-heptonate = 3-dehydroquinate + phosphate
- AroQ, 3-dehydroquinate dehydratase (COG0757; EC 4.2.1.10): MWM00_RS15500 (WP_067539286.1, 146 aa)
  3-dehydroquinate = 3-dehydroshikimate + H2O
- AroE, Shikimate 5-dehydrogenase (COG0169; EC 1.1.1.25): MWM00_RS00450 (WP_118335787.1, 269 aa), MWM00_RS15505 (WP_067539283.1, 396 aa)
  shikimate + NADP(+) = 3-dehydroshikimate + NADPH + H(+)
- AroK, Shikimate kinase (COG0703; EC 2.7.1.71): MWM00_RS03490 (WP_118336442.1, 163 aa), MWM00_RS15505 (WP_067539283.1, 396 aa)
  shikimate + ATP = 3-phosphoshikimate + ADP + H(+)
- AroA, 5-enolpyruvylshikimate-3-phosphate synthase (COG0128; EC 2.5.1.19): MWM00_RS15520 (WP_118333402.1, 394 aa)
  3-phosphoshikimate + phosphoenolpyruvate = 5-O-(1-carboxyvinyl)-3-phosphoshikimate + phosphate
- AroC, Chorismate synthase (COG0082; EC 4.2.3.5): MWM00_RS15515 (WP_118333403.1, 327 aa)
  5-O-(1-carboxyvinyl)-3-phosphoshikimate = chorismate + phosphate
- PheA, Chorismate mutase (COG1605; EC 5.4.99.5): MWM00_RS15510 (WP_067539279.1, 380 aa)
  chorismate = prephenate
- PheA2, Prephenate dehydratase (COG0077; EC 4.2.1.51): MWM00_RS15510 (WP_067539279.1, 380 aa)
  prephenate + H(+) = 3-phenylpyruvate + CO2 + H2O
- TyrA, Prephenate dehydrogenase (COG0287; EC 1.3.1.12): MWM00_RS15530 (WP_118333398.1, 299 aa)
  prephenate + NAD(+) = 3-(4-hydroxyphenyl)pyruvate + CO2 + NADH
- TrpB2, Predicted alternative tryptophan synthase beta-subunit (paralog of TrpB) (COG1350; EC 4.2.1.20): MWM00_RS14945 (WP_118333535.1, 458 aa)
  (1S,2R)-1-C-(indol-3-yl)glycerol 3-phosphate + L-serine = D-glyceraldehyde 3-phosphate + L-tryptophan + H2O
Not found in this genome: AroG1 (COG0722), AroG2 (COG3200), AroD (COG0710), AroK2 (COG1685), AroH (COG4401), TrpE (COG0147), PabA (COG0512), TrpD (COG0547), TrpF (COG0135), TrpC (COG0134), TrpA (COG0159), TrpB (COG0133)
